Ribosome-associated quality control

Organism: Gallus gallus
Source: Reactome R-GGA-9948299; GO: rescue of stalled cytosolic ribosome (GO:0072344)

Inferred computationally, by protein orthology, from the curated human pathway; names of forms and residue numbers follow that pathway's proteins.

Parent pathway: Translation
Child pathways:
- Ribosome Quality Control (RQC) complex extracts and degrades nascent peptide
- ZNF598 and the Ribosome-associated Quality Trigger (RQT) complex dissociate a ribosome stalled on a no-go mRNA
- PELO:HBS1L and ABCE1 dissociate a ribosome on a non-stop mRNA

PMID: 32657267, 36825201, 22503425, 36302773, 36736315, 31981475, 35452614, 32011234, 39661518, 30675527, 28757607, 20835226, 22358840, 25554787, 36804914, 30244831, 20947765, 40169231, 36627279, 32726578, 23479637, 28132843, 28751611, 37120596, 28718767, 23178123, 32579943, 28525741, 34590243, 30609991, 33406423, 28685749, 26943317, 25349383, 33909987, 32569528, 28065601, 31836717, 37676773, 23685075, 10811609, 38366554, 36801861, 21448132, 28715909, 32099016, 24581494, 29632312, 25132172, 38949989, 31189955, 23667253, 32744497, 36660423, 31011209, 30293783, 28298488, 23031510, 25578875, 28223409, 23358411

Members (sub-pathways included) (110): ABCE1, ADRM1, ASCC2, CUL2, ELOB, HBS1L, KLHDC10, LOC107049046, LOC107055485, LTN1, NEMF, PELO, PSMA1, PSMA2, PSMA5, PSMA6, PSMA7, PSMB1, PSMB4, PSMC1, PSMC3, PSMC5, PSMC6, PSMD1, PSMD11, PSMD12, PSMD13, PSMD14, PSMD2, PSMD3, PSMD6, PSMD7, PSMD8, RBX1, RCHY1, RCJMB04_15n2, RCJMB04_2j13, RCJMB04_32i2, RCJMB04_6b22, RPL10A, RPL11, RPL12, RPL13, RPL14, RPL15, RPL18A, RPL19, RPL21, RPL22, RPL22L1, RPL23, RPL24, RPL26L1, RPL27, RPL27A, RPL29, RPL3, RPL30, RPL31, RPL32, RPL34, RPL35, RPL35A, RPL36, RPL36A, RPL37, RPL38, RPL39, RPL3L, RPL4, RPL5, RPL6, RPL7, RPL7A, RPL8, RPL9, RPLP0, RPLP2, RPS10, RPS12, RPS13, RPS15, RPS15A, RPS16, RPS17, RPS2, RPS20, RPS23, RPS24, RPS26, RPS27, RPS27A, RPS27L, RPS28, RPS29, RPS3, RPS4Y1, RPS6, RPS7, RPS8, RPSA, TCF25, TRIP4, UBA52, UBE2D1, UBE2D2, UBE2D3, ZNF598, ascc3, cpsmb7